# Nitrogen metabolism - Pontibacter actiniarum
KEGG pathway pact00910
Organism: Pontibacter actiniarum (Prokaryotes > Bacteria > Bacteroidota > Pontibacter)
The steps and any description are KEGG's general ones. This genome's genes are matched to them by orthology.
Only part of this genome's gene assignments is listed here.
Class: Metabolism > Energy metabolism

Denitrification, nitrate => nitrogen (module M00529, partly present):
(1) Nitrate <=> Nitrite. Nitrite + Acceptor + H2O <=> Nitrate + Reduced acceptor (R00798, EC 1.7.99.-). Catalysed by assimilatory nitrate reductase catalytic subunit: CA264_10100.
(2) Nitrite => Nitric oxide. Nitric oxide + H2O + Ferricytochrome c <=> Nitrite + Ferrocytochrome c + H+ (R00783, EC 1.7.2.1). Catalysed by nitrite reductase (NO-forming): CA264_06880. Alternatively: Nitric oxide + H2O + Oxidized azurin <=> Nitrite + Reduced azurin + H+ (R00785, EC 1.7.2.1). Catalysed by nitrite reductase (NO-forming): CA264_06880.
(3) Nitric oxide => Nitrous oxide. 2 Nitric oxide + 2 Ferrocytochrome c + 2 H+ <=> Nitrous oxide + 2 Ferricytochrome c + H2O (R00294, EC 1.7.2.5). Catalysed by nitric oxide reductase subunit B: CA264_06875.
(4) Nitrous oxide => Nitrogen. Nitrogen + 2 Ferricytochrome c + H2O <=> Nitrous oxide + 2 Ferrocytochrome c + 2 H+ (R02804, EC 1.7.2.4). Catalysed by nitrous-oxide reductase: CA264_06855.

Further reactions:
- Ammonia => L-Glutamine. ATP + L-Glutamate + Ammonia <=> ADP + Orthophosphate + L-Glutamine (R00253, EC 6.3.1.2). Catalysed by glutamine synthetase: CA264_05380.
- L-Glutamate <=> Ammonia. L-Glutamate + NAD+ + H2O <=> 2-Oxoglutarate + Ammonia + NADH + H+ (R00243, EC 1.4.1.3). Catalysed by glutamate dehydrogenase (NAD(P)+): CA264_07200, CA264_17875.
- L-Glutamate <=> Ammonia. L-Glutamate + NADP+ + H2O <=> 2-Oxoglutarate + Ammonia + NADPH + H+ (R00248, EC 1.4.1.3). Catalysed by glutamate dehydrogenase (NAD(P)+): CA264_07200, CA264_17875.
- CO2 => HCO3-. HCO3- + H+ <=> CO2 + H2O (R10092, EC 4.2.1.1). Catalysed by carbonic anhydrase: CA264_01855, CA264_02630, CA264_06295.
- 2-Nitropropane => Nitrite. Ethylnitronate + Oxygen + Reduced FMN <=> Acetaldehyde + Nitrite + FMN + H2O (R00025, EC 1.13.12.16). Catalysed by nitronate monooxygenase: CA264_09465.
